Organism: Thermodesulfobacterium geofontis OPF15. Proteins placed by automatic annotation (unreviewed entries).

Member. Genes: TOPB45_0418 (F8C3Y4)
  C-terminal L-cysteinyl-[HypE protein] + carbamoyl phosphate + ATP + H2O = C-terminal S-carboxamide-L-cysteinyl-[HypE protein] + AMP + phosphate + diphosphate + H(+) [RHEA:55636]

Pathway: [NiFe] hydrogenase maturation (protein modification) in Thermodesulfobacterium geofontis OPF15.
